# Cell cycle organisation > mitosis and meiosis > meiotic recombination > meiotic double strand break processing

Organism: Ananas comosus
Source: MapMan bin assignment (PLAZA 5.0)

Cell cycle organisation > mitosis and meiosis > meiotic recombination > meiotic double strand break processing > MRE11-RAD50-NBS1 (MRN) complex (3):
- Aco007681
- Aco008496
- Aco016109

Cell cycle organisation > mitosis and meiosis > meiotic recombination > meiotic double strand break processing > regulatory protein for RAD50 nuclear import (PHS1) (2):
- Aco012789
- Aco029133

Cell cycle organisation > mitosis and meiosis > meiotic recombination > meiotic double strand break processing > ssDNA endonuclease (COM1/SAE2) (1):
LOC109725120

Identifier: 13.3.5.3
Parent bin: Cell cycle organisation > mitosis and meiosis > meiotic recombination
Child terms with annotated genes: Cell cycle organisation > mitosis and meiosis > meiotic recombination > meiotic double strand break processing > MRE11-RAD50-NBS1 (MRN) complex (3); Cell cycle organisation > mitosis and meiosis > meiotic recombination > meiotic double strand break processing > regulatory protein for RAD50 nuclear import (PHS1) (2); Cell cycle organisation > mitosis and meiosis > meiotic recombination > meiotic double strand break processing > ssDNA endonuclease (COM1/SAE2) (1)
